# Cellular respiration > tricarboxylic acid cycle > isocitrate dehydrogenase heterodimer

Organism: Elaeis guineensis
Source: MapMan bin assignment (PLAZA 5.0)

Cellular respiration > tricarboxylic acid cycle > isocitrate dehydrogenase heterodimer > catalytic component (2):
p5.00_sc00045_p0124, p5.00_sc00012_p0210

Cellular respiration > tricarboxylic acid cycle > isocitrate dehydrogenase heterodimer > regulatory component (3):
- p5.00_sc00004_p0153
- p5.00_sc00130_p0047
- p5.00_sc00371_p0003

Identifier: 2.3.3
Parent bin: Cellular respiration > tricarboxylic acid cycle
Child terms with annotated genes: Cellular respiration > tricarboxylic acid cycle > isocitrate dehydrogenase heterodimer > catalytic component (2); Cellular respiration > tricarboxylic acid cycle > isocitrate dehydrogenase heterodimer > regulatory component (3)
